One subsystem of 16bestgem Desmarestia herbacea MALE, a genome-scale metabolic model of Desmarestia herbacea: 3 reactions and 8 genes.

1. CTP:D-ribitol-5-phosphate cytidylyltransferase
   CTP + D-ribitol 5-phosphate + H+ → CDP-ribitol + diphosphate  (cytosol)
   Genes: D_herbacea_M_contig87_15480_1

2. choline kinase
   choline + ATP → H+ + phosphocholine + ADP  (cytosol)
   Genes: (D_herbacea_M_contig59_13140_1) or (D_herbacea_M_contig85_15388_1) or (D_herbacea_M_contig176_4057_1) or (D_herbacea_M_contig188_4434_1 and D_herbacea_M_contig176_4057_1) or (D_herbacea_M_contig634_13648_1) or (D_herbacea_M_contig188_4434_1)

3. CTP:choline-phosphate cytidylyltransferase
   CTP + phosphocholine + H+ → CDP-choline + diphosphate  (cytosol)
   Genes: (D_herbacea_M_contig278_7542_1) or (D_herbacea_M_contig13_1964_1)

Subsystem: type IV lipoteichoic acid biosynthesis (S. pneumoniae)